# Amino acid metabolism > biosynthesis > shikimate family > tryptophan > phosphoribosyanthranilate isomerase

Organism: Setaria italica
Source: MapMan bin assignment (PLAZA 5.0)

Genes assigned to this bin (2):
- Seita.4G162800
- Seita.1G009100

Identifier: 4.1.5.3.3
Parent bin: Amino acid metabolism > biosynthesis > shikimate family > tryptophan
